Butanoate metabolism - Endomicrobium proavitum
KEGG pathway epo00650
Organism: Endomicrobium proavitum (Prokaryotes > Bacteria > Elusimicrobiota > Endomicrobium)
Derived from the reference map by orthology, which does not show that the pathway is active here.
Class: Metabolism > Carbohydrate metabolism

Reactions
- Pyruvate => (S)-2-Acetolactate. (S)-2-Acetolactate + CO2 <=> 2 Pyruvate (R00226, EC 2.2.1.6). Catalysed by acetolactate synthase I/II/III large subunit: ilvB (Epro_1170); acetolactate synthase I/III small subunit: ilvH (Epro_1171).
- Pyruvate => Acetyl-CoA. 2 Reduced ferredoxin + Acetyl-CoA + CO2 + 2 H+ <=> 2 Oxidized ferredoxin + Pyruvate + CoA (R01196, EC 1.2.7.1, 1.2.7.11). Catalysed by 2-oxoglutarate/2-oxoacid ferredoxin oxidoreductase subunit alpha: vorB (Epro_0338); 2-oxoglutarate/2-oxoacid ferredoxin oxidoreductase subunit beta: Epro_0337; pyruvate-ferredoxin/flavodoxin oxidoreductase: ydbK (Epro_0970).
